Snrpg
Organism: Rattus norvegicus (translated from human by orthology)
Evidence: text mining, prediction, high-throughput screens or automatic expansion of pathway diagrams; not curated as such by hand
Identifier: B5DEP7

Text-mined or predicted regulation:
- Transcription factors without a cited paper, each regulates transcription of Snrpg: A0A8I5ZY95 [RegNetwork, TRED, DoRothEA confidence D]; A6JMJ5 [ReMap, DoRothEA confidence D]; E2f4 [ARACNe-GTEx, PAZAR, DoRothEA confidence D]; Ets1, Fos, Gata3 [PAZAR, DoRothEA confidence D]; Taf1 [ENCODE-proximal]